# Protein biosynthesis > organelle translation machineries > translation termination > PrfB-type peptide chain release factor

Organism: Arabidopsis thaliana
Source: MapMan bin assignment (Mercator4 X4, Ensembl Plants 39)

Genes assigned to this bin (2):
- HCF109 (high chlorophyll fluorescent 109)
- PrfB3 (peptide chain release factor)

Identifier: 17.6.5.2
Parent bin: Protein biosynthesis > organelle translation machineries > translation termination
